L-isoleucine biosynthesis in Actinomadura macrotermitis

Class: Amino-acid biosynthesis. Proteins placed by automatic annotation (unreviewed entries).

Sub-pathway: 2-oxobutanoate from pyruvate
Step 1 of 3: (R)-citramalate synthase (EC 2.3.3.21). Genes: cimA (ACRB68_11650, A0A7K0BQW1)
  pyruvate + acetyl-CoA + H2O = (3R)-citramalate + CoA + H(+) [RHEA:19045]

Sub-pathway: L-isoleucine from 2-oxobutanoate
Step 1 of 4: acetolactate synthase (EC 2.2.1.6). Genes: ilvH (ACRB68_11800, A0A7K0BPL2), ilvB1 (ACRB68_11810, A0A7K0BPL4)
  2 pyruvate + H(+) = (2S)-2-acetolactate + CO2 [RHEA:25249]
Step 2 of 4: ketol-acid reductoisomerase (NADP(+)) (EC 1.1.1.86); ketol-acid reductoisomerase [NAD(P)(+)] (EC 1.1.1.383). Genes: ilvC (ACRB68_11790, A0A7K0BPL9)
  (2R)-2,3-dihydroxy-3-methylbutanoate + NADP(+) = (2S)-2-acetolactate + NADPH + H(+) [RHEA:22068]
  (2R,3R)-2,3-dihydroxy-3-methylpentanoate + NADP(+) = (S)-2-ethyl-2-hydroxy-3-oxobutanoate + NADPH + H(+) [RHEA:13493]
Step 3 of 4: dihydroxy-acid dehydratase (EC 4.2.1.9). Genes: ilvD (ACRB68_44390, A0A7K0BYU0)
  (2R)-2,3-dihydroxy-3-methylbutanoate = 3-methyl-2-oxobutanoate + H2O [RHEA:24809]
  (2R,3R)-2,3-dihydroxy-3-methylpentanoate = (S)-3-methyl-2-oxopentanoate + H2O [RHEA:27694]
Step 4 of 4: branched-chain-amino-acid transaminase (EC 2.6.1.42). Genes: ilvE (ACRB68_11670, A0A7K0BPX4)
  L-isoleucine + 2-oxoglutarate = (S)-3-methyl-2-oxopentanoate + L-glutamate [RHEA:24801]
  L-valine + 2-oxoglutarate = 3-methyl-2-oxobutanoate + L-glutamate [RHEA:24813]
  L-leucine + 2-oxoglutarate = 4-methyl-2-oxopentanoate + L-glutamate [RHEA:18321]
